(S)-allantoin degradation in Serendipita indica DSM 11827

Class: Nitrogen metabolism. Proteins placed by automatic annotation (unreviewed entries).

Sub-pathway: allantoate from (S)-allantoin
Step 1 of 1: allantoinase (EC 3.5.2.5). Genes: PIIN_00797 (G4T6L0)
  (S)-allantoin + H2O = allantoate + H(+) [RHEA:17029]
